FAD biosynthesis in Secundilactobacillus pentosiphilus

Class: Cofactor biosynthesis. Proteins placed by automatic annotation (unreviewed entries).

Sub-pathway: FAD from FMN
Step 1 of 1: FAD synthase (EC 2.7.7.2); riboflavin kinase (EC 2.7.1.26). Genes: ribF (IWT140_00577, A0A1Z5IMK1)
  FMN + ATP + H(+) = FAD + diphosphate [RHEA:17237]
  riboflavin + ATP = FMN + ADP + H(+) [RHEA:14357]
